Propanoate metabolism in unclassified Oscillibacter (metagenomic species pangenome msp_0423)
Subsystem of Gut microbiome atlas model msp_0423, a genome-scale metabolic model of unclassified Oscillibacter (metagenomic species pangenome msp_0423). It holds 7 reactions.
The model file names no subsystems; reactions are grouped by the subsystem or pathway that their identifiers have in BiGG, VMH, KEGG or MetaCyc, so a group may be only a fragment of its pathway.

reaction | equation | compartment | EC | gene rule | PMID
Glycerone-phosphate phospho-lyase | Glycerone-phosphate → Phosphate + H+ + 2-Oxopropanal | cytosol | 4.2.3.3 | - | -
Propane-1,2-diol:NAD+ oxidoreductase | NADH + H+ + L-Lactaldehyde → NAD + 1,2-Propanediol | cytosol | 1.1.1.77 | - | -
2-oxobutanoate:ferredoxin 2-oxidoreductase (CoA-propanoylating) | CoA + 2-Oxobutyrate + 2 Oxidizedferredoxin ⇌ CO2 + 2 H+ + Propionyl-CoA + 2 Reducedferredoxin | cytosol | 1.2.7.1, 1.2.7.2 | - | -
acetyl-CoA:phosphate acetyltransferase | Phosphate + H+ + Propionyl-CoA ⇌ CoA + Propionyl phosphate | cytosol | 2.3.1.8 | - | -
ATP:acetate phosphotransferase | ADP + Propionyl phosphate → ATP + H+ + Propionate | cytosol | 2.7.2.1, 2.7.2.15 | - | -
Acetyl-CoA:propanoate CoA-transferase | Propionate + Lactoyl-CoA ⇌ Propionyl-CoA + L-Lactate | cytosol | 2.8.3.1 | - | -
Propanoyl-CoA:(acceptor) 2,3-oxidoreductase | Propionyl-CoA + Electron-transferring flavoprotein ⇌ Acrylyl-CoA + Reduced electron-transferring flavoprotein | cytosol | 1.3.99.3 | - | -